L-glutamate biosynthesis V

Organism: Brassica rapa FPsc
Source: Brapa_FPscCyc table of 20180702 (computationally predicted pathway/genome database)

Identifier: PWY-4341
Pathway class: L-glutamate Biosynthesis
Evidence in the reference record: computational

Summary (from the reference record of this pathway):
Glutamate synthase (glutamine-oxoglutarate aminotransferase, GOGAT) is an important enzyme involved in ammonia (nitrogen) assimilation. Arabidopsis, like many other plants, has both NADH-dependent and Ferredoxin-dependent GOGAT (Fd-GOGAT). The ferredoxin-dependent GOGAT is the predominant form found in Arabidopsis. There are two genes in Arabidopsis encoding Fd-GOGAT. GLU1 is primarily expressed in the leaves and its expression is induced by light and sucrose, whereas GLU2 is preferentially expressed in roots. GLU1 plays a major role in assimilating the large amount of ammonia released from photorespiration and is also involved in primary nitrogen assimilation in leaves. GLU2 may be involved in primary nitrogen assimilation in roots.

Reactions in order:
1. 2 L-glutamate + 2 oxidized ferredoxin [iron-sulfur] cluster <=> 2-oxoglutarate + L-glutamine + 2 reduced ferredoxin [iron-sulfur] cluster + 2 H+ (EC 1.4.7.1; GLUTAMATE-SYNTHASE-FERREDOXIN-RXN)
   enzyme: glutamate synthase (ferredoxin), encoded by Brara.J02768, Brara.D02510, Brara.C02110

Genes (3): Brara.J02768, Brara.D02510, Brara.C02110
